# RNA polymerase - Helcobacillus massiliensis
KEGG pathway hmm03020
Organism: Helcobacillus massiliensis (Prokaryotes > Bacteria > Actinomycetota > Helcobacillus)
Genes are placed on KEGG's reference pathway by orthology. The organism may not use every step.
Only part of this genome's gene assignments is listed here.
Class: Genetic Information Processing > Transcription

Genes:
* R3I40_07435: DNA-directed RNA polymerase subunit alpha [K03040; EC 2.7.7.6]
* rpoB (R3I40_07620): DNA-directed RNA polymerase subunit beta [K03043; EC 2.7.7.6]
* R3I40_07615: DNA-directed RNA polymerase subunit beta' [K03046; EC 2.7.7.6]
* rpoZ (R3I40_04525): DNA-directed RNA polymerase subunit omega [K03060; EC 2.7.7.6]
